pyrimidine nucleobases salvage I

Organism: Quercus lobata
Source: ValleyoakCyc enzyme list, placed on PMN pathways by enzyme name (computationally predicted pathway/genome database)

Identifier: PWY-7183
Synonyms: uracil salvage
Pathway class: Pyrimidine Nucleotide Salvage
Part of: superpathway of pyrimidine ribonucleosides salvage; superpathway of pyrimidine nucleobases salvage
Linked pathways: UMP -> UTP and CTP de novo biosynthesis
Evidence in the reference record: experimental

Summary (from the reference record of this pathway):
General Background The essential ribonucleoside triphosphates (UTP and CTP) can be synthesized either de novo (see superpathway of pyrimidine ribonucleotides de novo biosynthesis) or by utilizing free pyrimidine bases (uracil and cytosine) or their nucleosides (uridine and cytidine) by importing them from the environment. Both free bases and nucleosides can be imported into the cell by specialized transporters [PMID 8982282, 22616996, 22857534]. On the other hand, nucleotides (which are phosphorylated) can not be imported due to their negative charge, and thus can not be salvaged from the environment. Salvage is very important for many types of organisms and cells. Studies with the plant Arabidopsis thaliana showed that uracil salvage is necessary for early development [PMID 19563437] and that uridine salvage plays a crucial role in photoassimilate allocation and partioning [PMID 21828290]. The inability to salvage uracil caused a light-dependent dramatic pale-green to albino phenotype, dwarfism and the inability to produce viable progeny in loss-of-function mutants [PMID 19563437]. In mammals it is generally accepted that only the liver and kidney maintain de novo pyrimidine and purine synthesis, and supply other tissues and organs, including the brain, with pyrimidine nucleosides (mainly uridine) and purine nucleosides and bases for nucleotide synthesis [PMID 11782482, 15772079, 16769123]. Any of the pyrimidine bases and pyrimidine nucleosides can in theory serve as a total source of pyrimidine for ribonucleoside triphosphates biosynthesis (and subsequently for deoxyribonucleoside triphosphates synthesis). It is well documented that yeast prefer to salvage nucleobases, while animals prefer the salvage of nucleosides. About This Pathway The key enzyme in the salvage of the pyrimidine nucleobase uracil is uracil phosphoribosyltransferase (UPRT) (EC 2.4.2.9), which transfers a phosphoribosyl group from 5-phospho-α-D-ribose 1-diphosphate (PRPP) to uracil, generating UMP in a single step. The enzyme is found in archaea, bacteria, lower eukaryotes and plants [PMID 16660311, 216696, 2189783, 8856065, 11773618, 14658380]. This pathway was shown to be the major route for uracil salvage in potato tubers [PMID 12244448]. Mammals lack the enzyme, and thereby are unable to perform the one-step salvage of uracil [PMID 15685165] and are limited to recycling pyrimidine nucleosides via uridine kinases (see pyrimidine ribonucleosides salvage I). Some archaea, bacteria and lower eukaryotes that possess the enzyme cytosine deaminase (EC 3.5.4.1) are also able to salvage exogenously supplied cytosine by converting it to uracil (see pyrimidine nucleobases salvage II).

Reactions in order:
1. 5-phospho-α-D-ribose 1-diphosphate + uracil => diphosphate + UMP (EC 2.4.2.9; URACIL-PRIBOSYLTRANS-RXN)
   enzyme: uracil phosphoribosyltransferase, encoded by QL07P028744, QL08P002534, QL10P004071, QL02P071668

Genes (4): UPP, UKL4, QL10P004071, QL02P071668
